L-methionine biosynthesis via de novo pathway in Anaerocolumna xylanovorans DSM 12503

Class: Amino-acid biosynthesis. Proteins placed by automatic annotation (unreviewed entries).

Sub-pathway: L-homoserine from L-aspartate
Step 1 of 3: aspartate kinase (EC 2.7.2.4). Genes: SAMN02745217_00235 (A0A1M7XX23), SAMN02745217_02367 (A0A1M7YA52)
  L-aspartate + ATP = 4-phospho-L-aspartate + ADP [RHEA:23776]
Step 3 of 3: homoserine dehydrogenase (EC 1.1.1.3). Genes: SAMN02745217_02365 (A0A1M7YAA9)
  L-homoserine + NADP(+) = L-aspartate 4-semialdehyde + NADPH + H(+) [RHEA:15761]

Sub-pathway: L-methionine from L-homocysteine (MetE route)
Step 1 of 1: 5-methyltetrahydropteroyltriglutamate--homocysteine S-methyltransferase (EC 2.1.1.14). Genes: metE (SAMN02745217_00438, A0A1M7XYE5)
  5-methyltetrahydropteroyltri-L-glutamate + L-homocysteine = tetrahydropteroyltri-L-glutamate + L-methionine [RHEA:21196]

Sub-pathway: L-methionine from L-homocysteine (MetH route)
Step 1 of 1: methionine synthase (EC 2.1.1.13). Genes: SAMN02745217_03209 (A0A1M7YFW4)
  (6S)-5-methyl-5,6,7,8-tetrahydrofolate + L-homocysteine = (6S)-5,6,7,8-tetrahydrofolate + L-methionine [RHEA:11172]

Sub-pathway: O-acetyl-L-homoserine from L-homoserine
Step 1 of 1: homoserine O-acetyltransferase (EC 2.3.1.31). Genes: metAA (SAMN02745217_04255, A0A1M7YMF0)
  L-homoserine + acetyl-CoA = O-acetyl-L-homoserine + CoA [RHEA:13701]
